Clusters of the STRING functional association network
Organism: Citrus sinensis
Each line gives the genes, then the name.

A0A067DZV5, A0A067EJF8, A0A067EKE8, A0A067F2Y1, A0A067G729 -> Flavone and flavonol biosynthesis, and Prolyl 4-hydroxylase
A0A067DXM8, A0A067E7D2, A0A067ERK0, A0A067FFY9, A0A067FGR1, A0A067G361, A0A067GHS2, A0A067GN36, A0A067GNI7, A0A067GRB9 -> Mixed, incl. Pterin 4 alpha carbinolamine dehydratase, and Probable E3 ubiquitin-protein ligase XERICO-like
A0A067DXM8, A0A067E7D2, A0A067ERK0, A0A067G361, A0A067GHS2 -> Mixed, incl. Pterin 4 alpha carbinolamine dehydratase, and Probable E3 ubiquitin-protein ligase XERICO-like
A0A067CZQ9, A0A067D3V1, A0A067DFA5, A0A067DFI8, A0A067DLT5, A0A067DMQ8, A0A067DX19, A0A067DX44, A0A067DXF0, A0A067DYL6, A0A067E2X4, A0A067E437, A0A067E572, A0A067E5V5, A0A067E8G7, A0A067E8S7, A0A067E937, A0A067E9E1, A0A067EEW9, A0A067EFZ4, PECS-1.1, A0A067EK61, A0A067EKY6, A0A067ERK3, A0A067ESC9, A0A067EVA4, A0A067EXA6, A0A067F316, A0A067F6I8, A0A067FDF5, A0A067FQH6, A0A067FSF6, A0A067FT28, A0A067FX85, A0A067FZ31, A0A067G117, PME4, A0A067G2F2, A0A067G7D1, A0A067G9P8, A0A067GFC1, A0A067GHJ2, A0A067GHS6, A0A067GSX7, A0A067GTW2, A0A067H264, A0A067H5N1, A0A067H6T9, A0A067H7F9, A0A067H873, PECS-2.1, A0A067HGL4 -> Pentose and glucuronate interconversions
A0A067D3V1, A0A067DFA5, A0A067DLT5, A0A067DMQ8, A0A067DX44, A0A067DXF0, A0A067E2X4, A0A067E437, A0A067E572, A0A067E5V5, A0A067E8G7, A0A067E8S7, A0A067E937, A0A067E9E1, A0A067EEW9, A0A067EFZ4, A0A067EK61, A0A067EKY6, A0A067ERK3, A0A067ESC9, A0A067EVA4, A0A067EXA6, A0A067F316, A0A067F6I8, A0A067FDF5, A0A067FSF6, A0A067FT28, A0A067FX85, A0A067FZ31, A0A067G117, A0A067G2F2, A0A067G7D1, A0A067GFC1, A0A067GHJ2, A0A067GHS6, A0A067GSX7, A0A067GTW2, A0A067H264, A0A067H5N1, A0A067H6T9, A0A067H7F9, A0A067H873, PECS-2.1 -> Pentose and glucuronate interconversions
A0A067D3V1, A0A067DFA5, A0A067DLT5, A0A067DX44, A0A067DXF0, A0A067E2X4, A0A067E437, A0A067E572, A0A067E5V5, A0A067E8G7, A0A067E8S7, A0A067E937, A0A067EEW9, A0A067EFZ4, A0A067EK61, A0A067EKY6, A0A067ERK3, A0A067ESC9, A0A067EVA4, A0A067EXA6, A0A067F316, A0A067FDF5, A0A067FT28, A0A067FX85, A0A067FZ31, A0A067G117, A0A067G2F2, A0A067G7D1, A0A067GFC1, A0A067GHJ2, A0A067GSX7, A0A067H264, A0A067H6T9, A0A067H7F9, PECS-2.1 -> Pentose and glucuronate interconversions
A0A067D3V1, A0A067DFA5, A0A067DLT5, A0A067DX44, A0A067DXF0, A0A067E2X4, A0A067E437, A0A067E572, A0A067EEW9, A0A067EK61, A0A067EKY6, A0A067ERK3, A0A067EVA4, A0A067EXA6, A0A067F316, A0A067FDF5, A0A067FT28, A0A067FX85, A0A067FZ31, A0A067G117, A0A067G7D1, A0A067GFC1, A0A067GHJ2, A0A067GSX7, A0A067H264, A0A067H6T9, A0A067H7F9 -> Pentose and glucuronate interconversions
A0A067D3V1, A0A067DLT5, A0A067DX44, A0A067E2X4, A0A067E437, A0A067E572, A0A067EEW9, A0A067EK61, A0A067EKY6, A0A067ERK3, A0A067EVA4, A0A067EXA6, A0A067FDF5, A0A067FZ31, A0A067G117, A0A067G7D1, A0A067GFC1, A0A067GHJ2, A0A067H264, A0A067H6T9, A0A067H7F9 -> Pentose and glucuronate interconversions
A0A067E572, A0A067EVA4, A0A067FDF5, A0A067GFC1, A0A067GHJ2, A0A067H264, A0A067H6T9 -> Mixed, incl. Fruit dehiscence, and Amb_all
A0A067D3V1, A0A067DLT5, A0A067DX44, A0A067EEW9, A0A067EKY6, A0A067ERK3, A0A067G117 -> Pectate lyase activity, and Aspartyl esterase activity
A0A067DFA5, A0A067DXF0, A0A067F316, A0A067FT28, A0A067FX85, A0A067GSX7 -> Pentose and glucuronate interconversions
A0A067CZQ9, A0A067DFI8, A0A067DX19, A0A067DYL6, A0A067G9P8 -> Pectinesterase, Asp active site
A0A067D8Q5, A0A067DDN5, A0A067DEB9, A0A067E2X2, A0A067E5M2, A0A067EA96, A0A067EG48, A0A067ETF0, A0A067ETM6, A0A067FIM6, A0A067G8C2, A0A067G8P6, A0A067GF39, A0A067GRS3, A0A067GS21, A0A067H439 -> Fibronectin type III-like domain, and Glycoside hydrolase, family 28
A0A067D8Q5, A0A067DDN5, A0A067DEB9, A0A067E2X2, A0A067E5M2, A0A067EA96, A0A067EG48, A0A067FIM6, A0A067G8C2, A0A067G8P6, A0A067GS21 -> Mixed, incl. Fibronectin type III-like domain, and Glycosyl hydrolases family 28
A0A067DEB9, A0A067E2X2, A0A067E5M2, A0A067EA96, A0A067FIM6 -> Mixed, incl. Alpha-L-arabinofuranosidase C-terminus, and Aldo-keto reductase family 4C
A0A067D2X9, A0A067D741, A0A067D8K9, A0A067D978, A0A067DAL0, A0A067DLY2, A0A067DQ59, A0A067E1V1, A0A067ECI1, A0A067EHC0, A0A067EK47, A0A067ETD0, A0A067F0S5, A0A067F188, A0A067G2E7, A0A067G2P0, A0A067G8E4, A0A067G8F8, A0A067G9G9, A0A067G9M2, A0A067GA75, A0A067GM32, A0A067GRN1, A0A067H2Q8, A0A067H357, A0A067H4T4, A0A067H5L1, A0A067HD01, A0A067HG98 -> Glycoside hydrolase, family 28, and Aspartyl esterase activity
A0A067D2X9, A0A067D741, A0A067D8K9, A0A067D978, A0A067DAL0, A0A067DLY2, A0A067E1V1, A0A067ECI1, A0A067EHC0, A0A067EK47, A0A067F188, A0A067G2E7, A0A067G2P0, A0A067G8E4, A0A067G8F8, A0A067G9M2, A0A067GA75, A0A067GM32, A0A067GRN1, A0A067H2Q8, A0A067H357, A0A067H4T4, A0A067H5L1, A0A067HD01 -> Glycoside hydrolase, family 28, and Pectate lyase superfamily protein
A0A067D2X9, A0A067D8K9, A0A067D978, A0A067DLY2, A0A067E1V1, A0A067ECI1, A0A067EHC0, A0A067EK47, A0A067F188, A0A067G2P0, A0A067G8F8, A0A067G9M2, A0A067GA75, A0A067GM32, A0A067GRN1, A0A067H2Q8, A0A067H357, A0A067H4T4, A0A067H5L1 -> Polygalacturonase activity, and Parallel beta-helix repeat
A0A067D8K9, A0A067D978, A0A067DLY2, A0A067E1V1, A0A067EK47, A0A067F188, A0A067G2P0, A0A067G9M2, A0A067GRN1, A0A067H2Q8, A0A067H357, A0A067H5L1 -> Glycosyl hydrolases family 28, and Polygalacturonase activity
A0A067D978, A0A067DLY2, A0A067F188, A0A067GRN1, A0A067H2Q8, A0A067H5L1 -> Glycosyl hydrolases family 28, and Polygalacturonase activity
A0A067D741, A0A067DAL0, A0A067G2E7, A0A067G8E4, A0A067HD01 -> Parallel beta-helix repeats, and Pectinesterase inhibitor activity
A0A067D1W1, A0A067D451, A0A067D486, A0A067D4B0, A0A067D4R2, A0A067DCF7, A0A067F1H1, A0A067F559, A0A067FAK9, A0A067FE04, A0A067FLQ7, A0A067FUU2, A0A067G592, A0A067G6B3, A0A067GSJ9, A0A067HGX1 -> Pectinesterase
A0A067D451, A0A067D4R2, A0A067DCF7, A0A067F1H1, A0A067F559, A0A067FAK9, A0A067FLQ7, A0A067FUU2, A0A067G6B3, A0A067GSJ9, A0A067HGX1 -> Pectinesterase
A0A067D4R2, A0A067DCF7, A0A067F559, A0A067FAK9, A0A067FUU2, A0A067G6B3 -> Pectinesterase
A0A067D1W1, A0A067D486, A0A067D4B0, A0A067FE04, A0A067G592 -> Pectinesterase, Tyr active site, and Pectate lyase activity
A0A067DCB5, A0A067DCV3, A0A067DYM8, A0A067E265, A0A067ECQ0, A0A067EKD4, A0A067EL68, A0A067ENC3, A0A067EUH9, A0A067F9X3, A0A067FBY2, A0A067FDB9, A0A067G369, A0A067G8R5, A0A067GUN0, A0A067H1P2, A0A067H773, A0A067HAY2 -> Mixed, incl. Fucosidase activity, and Gibberellin 20-oxidase activity
A0A067DCB5, A0A067DCV3, A0A067DYM8, A0A067E265, A0A067ECQ0, A0A067EKD4, A0A067EL68, A0A067F9X3, A0A067FDB9, A0A067G369, A0A067G8R5, A0A067GUN0, A0A067H773 -> Fucosidase activity, and Gibberellin 20-oxidase activity
A0A067DCB5, A0A067ECQ0, A0A067EKD4, A0A067G369, A0A067G8R5, A0A067GUN0 -> Mixed, incl. Gibberellin 20-oxidase activity, and Pectate lyase, N terminus
A0A067DCV3, A0A067DYM8, A0A067E265, A0A067F9X3, A0A067FDB9 -> Fucosidase activity
A0A067D3U0, A0A067DRE4, A0A067E4H3, A0A067E5A0, A0A067E9X8, A0A067ER75, A0A067EXN1, A0A067EYR5, A0A067F2F4, A0A067FLT7, A0A067FS20, A0A067G245, A0A067H4J9 -> Mixed, incl. Pectinacetylesterase, and Chlorophyllase enzyme
A0A067D3U0, A0A067E5A0, A0A067ER75, A0A067EYR5, A0A067F2F4, A0A067FLT7, A0A067H4J9 -> Pectinacetylesterase, and Chlorophyllase enzyme
A0A067DRE4, A0A067E4H3, A0A067E9X8, A0A067EXN1, A0A067FS20, A0A067G245 -> Mixed, incl. Pectinacetylesterase, and Amb_all
A0A067DE36, A0A067DMQ3, A0A067DR49, A0A067DRK1, A0A067DTC1, A0A067DXR7, A0A067DZL6, A0A067E0V9, A0A067E4B1, A0A067E4W2, A0A067E7N0, A0A067EAW4, A0A067EBY9, A0A067EFC0, A0A067EGR7, A0A067EIS4, A0A067EKF3, A0A067EMW6, A0A067EZW1, A0A067F6A4, A0A067FB05, A0A067FDL6, A0A067FH12, A0A067FHD5, A0A067FHX0, A0A067FI66, A0A067FIE6, A0A067FIW9, A0A067FJM5, A0A067FPQ4, A0A067FQH2, A0A067FSV9, A0A067FXG5, A0A067G3G8, A0A067G532, A0A067G7A9, A0A067G7F1, A0A067G9K6, A0A067GDD2, A0A067GGB5, A0A067GM42, A0A067GNY9, A0A067GP44, A0A067GS81, A0A067GT03, A0A067GTT6, A0A067GXS4, A0A067GXT8, A0A067H5M4, A0A067H8F5, A0A067HC82, A0A067HEW3, A0A067HGA2, A0A067HH42 -> Cyanoamino acid metabolism, and Cellulase activity
A0A067DMQ3, A0A067DRK1, A0A067DTC1, A0A067DZL6, A0A067E0V9, A0A067E4B1, A0A067E4W2, A0A067E7N0, A0A067EBY9, A0A067EFC0, A0A067EGR7, A0A067EIS4, A0A067EKF3, A0A067EMW6, A0A067EZW1, A0A067F6A4, A0A067FB05, A0A067FDL6, A0A067FH12, A0A067FHD5, A0A067FHX0, A0A067FI66, A0A067FIE6, A0A067FIW9, A0A067FJM5, A0A067FSV9, A0A067FXG5, A0A067G3G8, A0A067G532, A0A067G7A9, A0A067G7F1, A0A067G9K6, A0A067GDD2, A0A067GGB5, A0A067GM42, A0A067GNY9, A0A067GS81, A0A067GT03, A0A067GTT6, A0A067GXS4, A0A067GXT8, A0A067H5M4, A0A067H8F5, A0A067HC82, A0A067HEW3, A0A067HGA2, A0A067HH42 -> Cyanoamino acid metabolism, and Cellulase activity
A0A067DRK1, A0A067DTC1, A0A067DZL6, A0A067E0V9, A0A067E4B1, A0A067E4W2, A0A067EBY9, A0A067EGR7, A0A067EIS4, A0A067EKF3, A0A067EMW6, A0A067EZW1, A0A067F6A4, A0A067FH12, A0A067FHD5, A0A067FHX0, A0A067FI66, A0A067FIE6, A0A067FIW9, A0A067FJM5, A0A067FSV9, A0A067FXG5, A0A067G3G8, A0A067G532, A0A067G7A9, A0A067G7F1, A0A067GDD2, A0A067GGB5, A0A067GM42, A0A067GNY9, A0A067GS81, A0A067GT03, A0A067GTT6, A0A067GXS4, A0A067GXT8, A0A067H5M4, A0A067H8F5, A0A067HC82, A0A067HGA2, A0A067HH42 -> Cyanoamino acid metabolism, and Glycosyl hydrolase family 9
A0A067DRK1, A0A067DTC1, A0A067E0V9, A0A067E4B1, A0A067E4W2, A0A067EBY9, A0A067EGR7, A0A067EIS4, A0A067EKF3, A0A067EMW6, A0A067EZW1, A0A067FH12, A0A067FHD5, A0A067FHX0, A0A067FIE6, A0A067FSV9, A0A067FXG5, A0A067G3G8, A0A067G532, A0A067G7A9, A0A067G7F1, A0A067GGB5, A0A067GM42, A0A067GNY9, A0A067GS81, A0A067GT03, A0A067GTT6, A0A067GXS4, A0A067GXT8, A0A067H5M4, A0A067H8F5, A0A067HC82, A0A067HGA2, A0A067HH42 -> Cyanoamino acid metabolism, and Glycosyl hydrolase family 9
A0A067DRK1, A0A067DTC1, A0A067E0V9, A0A067E4B1, A0A067E4W2, A0A067EBY9, A0A067EGR7, A0A067EIS4, A0A067EKF3, A0A067EMW6, A0A067EZW1, A0A067FH12, A0A067FXG5, A0A067G3G8, A0A067G532, A0A067G7A9, A0A067G7F1, A0A067GGB5, A0A067GM42, A0A067GNY9, A0A067GT03, A0A067GTT6, A0A067GXS4, A0A067H5M4, A0A067H8F5, A0A067HC82, A0A067HGA2, A0A067HH42 -> Cyanoamino acid metabolism, and Glycosyl hydrolases family 9, Asp/Glu active sites
A0A067DRK1, A0A067DTC1, A0A067E4B1, A0A067E4W2, A0A067EBY9, A0A067EIS4, A0A067EMW6, A0A067EZW1, A0A067FXG5, A0A067G3G8, A0A067G532, A0A067G7A9, A0A067G7F1, A0A067GGB5, A0A067GNY9, A0A067GT03, A0A067GXS4, A0A067H5M4, A0A067H8F5, A0A067HC82, A0A067HGA2, A0A067HH42 -> Cyanoamino acid metabolism
A0A067DRK1, A0A067DTC1, A0A067E4B1, A0A067E4W2, A0A067EBY9, A0A067EZW1, A0A067FXG5, A0A067G3G8, A0A067G7A9, A0A067GGB5, A0A067GNY9, A0A067GT03, A0A067GXS4, A0A067H5M4, A0A067H8F5, A0A067HH42 -> Glycosyl hydrolase family 1
A0A067DRK1, A0A067E4B1, A0A067E4W2, A0A067EZW1, A0A067FXG5, A0A067G3G8, A0A067G7A9, A0A067GNY9, A0A067GXS4, A0A067H8F5, A0A067HH42 -> Glycosyl hydrolase family 1
